One subsystem of EMBL GEMs Roseivivax lentus DSM 29430, a genome-scale metabolic model of Roseivivax lentus DSM 29430: 35 reactions and 31 genes.
The model file names no subsystems; reactions are grouped by the subsystem or pathway that their identifiers have in BiGG, VMH, KEGG or MetaCyc, so a group may be only a fragment of its pathway.

- Calcium [cytosol] + Sodium [periplasm] ⇌ Sodium [cytosol] + Calcium [periplasm]. Calcium / sodium antiporter (1:1), encoded by WP_076447856.1 or WP_076448757.1.
- H+ [cytosol] + 2 Chloride [periplasm] → 2 Chloride [cytosol] + H+ [periplasm]. Chloride transport out via proton antiport (2:1) (periplasm), no gene assigned.
- Co2+ [cytosol] + H+ [periplasm] → H+ [cytosol] + Co2+ [periplasm]. Cobalt (Co+2) transport out via proton antiport (periplasm), encoded by WP_076450020.1.
- 4 Cu+ + 4 H+ + O2 → 4 Cu2+ + 2 H2O in the periplasm. Cuprous Oxidase (Cu+1) (EC 1.16.3), encoded by WP_076447410.1 or WP_076448144.1.
- Cu2+ [periplasm] → Cu2+ [cytosol]. Copper transport in via permease (no H+), no gene assigned.
- ATP [cytosol] + Cu2+ [cytosol] + H2O [cytosol] → ADP [cytosol] + H+ [cytosol] + Phosphate [cytosol] + Cu2+ [periplasm]. Copper (Cu+2) ABC transporter (periplasm) (EC 3.6.3.4), encoded by WP_076449202.1.
- Reduced FMN + Isethionic acid + O2 → FMN + Glycolaldehyde + H+ + H2O + Sulfite in the cytosol. FMNH2-dependent monooxygenase (EC 1.14.14.5), encoded by WP_076450704.1.
- Reduced FMN + Methanesulfonate + O2 → Formaldehyde + FMN + H+ + H2O + Sulfite in the cytosol. FMNH2-dependent monooxygenase (methanesulfonate) (EC 1.14.14.5), encoded by WP_076450704.1.
- Ethanesulfonate + Reduced FMN + O2 → Acetaldehyde + FMN + H+ + H2O + Sulfite in the cytosol. FMNH2-dependent monooxygenase (ethanesulfonate), encoded by WP_076450704.1.
- Butanesulfonate + Reduced FMN + O2 → Butanal + FMN + H+ + H2O + Sulfite in the cytosol. FMNH2-dependent monooxygenase (butanesulfonate) (EC 1.14.14.5), encoded by WP_076450704.1.
- Reduced FMN + O2 + Sulfoacetate → FMN + Glyoxylate + H+ + H2O + Sulfite in the cytosol. FMNH2-dependent monooxygenase (sulfoacetate), encoded by WP_076450704.1.
- ATP [cytosol] + H2O [cytosol] + Fe-enterobactin [periplasm] → ADP [cytosol] + Fe-enterobactin [cytosol] + H+ [cytosol] + Phosphate [cytosol]. Fe-enterobactin transport via ABC system (periplasm) (EC 3.6.3.34), no gene assigned.
- FADH2 + 2 Fe-enterobactin → 2 Enterochelin + FAD + 2 Fe2+ + 2 H+ in the cytosol. Fe-enterobactin reduction (Fe(III)-unloading), no gene assigned.
- Fe2+ [cytosol] + H+ [periplasm] → H+ [cytosol] + Fe2+ [periplasm]. Iron (Fe+2) transport out via proton antiport (periplasm), encoded by WP_076450020.1.
- ATP [cytosol] + H2O [cytosol] + Fe2+ [periplasm] → ADP [cytosol] + Fe2+ [cytosol] + H+ [cytosol] + Phosphate [cytosol]. Iron (II) transport via ABC system (periplasm), encoded by WP_076449128.1.
- 4 Fe2+ + 4 H+ + O2 → 4 Fe3+ + 2 H2O in the periplasm. Ferroxidase (EC 1.16.3.1), encoded by WP_076447410.1 or WP_076448144.1.
- ATP [cytosol] + H2O [cytosol] + Fe3+ [periplasm] → ADP [cytosol] + Fe3+ [cytosol] + H+ [cytosol] + Phosphate [cytosol]. Iron (III) transport via ABC system (periplasm to cytoplasm) (EC 3.6.3.30), encoded by WP_076445918.1 and WP_076448191.1 and WP_076448268.1.
- Enterochelin [periplasm] + H+ [periplasm] → H+ [cytosol] + Enterochelin [extracellular space]. Enterochelin transport (secretion periplasm), encoded by WP_076450177.1.
- ATP [cytosol] + H2O [cytosol] + Molybdate [periplasm] → ADP [cytosol] + H+ [cytosol] + Molybdate [cytosol] + Phosphate [cytosol]. Molybdate transport via ABC system (periplasm) (EC 3.6.3.29), encoded by WP_076445869.1 and WP_076445871.1 and WP_076445873.1.
- Sodium [cytosol] + H+ [periplasm] → H+ [cytosol] + Sodium [periplasm]. Sodium transport out via proton antiport (cytoplasm to periplasm), encoded by WP_076444691.1 or WP_076446699.1 or WP_076448030.1.
- Ammonium [periplasm] ⇌ Ammonium [cytosol]. Ammonia reversible transport (periplasm), spontaneous (no gene).
- Nickel [cytosol] + H+ [periplasm] → H+ [cytosol] + Nickel [periplasm]. Nickle (Ni+2) transport out via proton antiport (periplasm), encoded by WP_076450020.1.
- O2 [periplasm] ⇌ O2 [cytosol]. O2 transport via diffusion (periplasm), spontaneous (no gene).
- ATP [cytosol] + H2O [cytosol] + Salmochelin-S4-Fe-III [periplasm] → ADP [cytosol] + H+ [cytosol] + Phosphate [cytosol] + Salmochelin-S4-Fe-III [cytosol]. Salmochelin S4 Fe III transport via ABC system periplasm, no gene assigned.
- FADH2 + 2 Salmochelin-S4-Fe-III → FAD + 2 Fe2+ + 2 H+ + 2 Salmochelin-S4 in the cytosol. Salmochelin S4 Fe III reduction Fe III unloading, no gene assigned.
- H+ [periplasm] + Salmochelin-S4 [periplasm] → H+ [cytosol] + Salmochelin-S4 [extracellular space]. Salmochelin S4 transport secretion periplasm, no gene assigned.
- ATP [cytosol] + H2O [cytosol] + Sulfate [periplasm] → ADP [cytosol] + H+ [cytosol] + Phosphate [cytosol] + Sulfate [cytosol]. Sulfate transport via ABC system (periplasm) (EC 3.6.3.25), encoded by WP_076445869.1 and WP_076445871.1 and WP_076445873.1.
- H+ [periplasm] + Potassium [periplasm] → H+ [cytosol] + Potassium [cytosol]. Potassium transport in via proton symport (periplasm), encoded by WP_076444956.1 or WP_076446630.1 or (WP_076446630.1 and WP_076448606.1).
- Potassium [cytosol] + H+ [periplasm] → H+ [cytosol] + Potassium [periplasm]. Potassium transport out via proton antiport (periplasm), encoded by WP_076446699.1 or WP_076448890.1.
- Mn2+ [cytosol] + H+ [periplasm] → H+ [cytosol] + Mn2+ [periplasm]. Manganese (Mn+2) transport out via proton antiport (periplasm), encoded by WP_076450020.1.
- ATP [cytosol] + H2O [cytosol] + Mn2+ [periplasm] → ADP [cytosol] + H+ [cytosol] + Mn2+ [cytosol] + Phosphate [cytosol]. Manganese Mn2 transport via ABC system periplasm (EC 3.6.3.35), encoded by WP_076446502.1 and WP_076446504.1 and WP_076447094.1 and WP_083950506.1.
- H+ [periplasm] + Nitrite [periplasm] ⇌ H+ [cytosol] + Nitrite [cytosol]. Nitrite transport in via proton symport, reversible (periplasm), encoded by WP_076449380.1.
- Nitrite [cytosol] + Nitrate [periplasm] → Nitrate [cytosol] + Nitrite [periplasm]. Nitrate transport in via nitrite antiport (periplasm), encoded by WP_076449177.1.
- Zinc [cytosol] + H+ [periplasm] → H+ [cytosol] + Zinc [periplasm]. Zinc (Zn+2) transport out via proton antiport (periplasm), encoded by WP_076450020.1.
- ATP [cytosol] + H2O [cytosol] + Zinc [periplasm] → ADP [cytosol] + H+ [cytosol] + Phosphate [cytosol] + Zinc [cytosol]. Zinc (Zn+2) transport via ABC system (periplasm) (EC 3.6.3.5), encoded by WP_076445387.1 and WP_076445392.1 and WP_076445394.1.

Subsystem: Inorganic Ion Transport and Metabolism